Phytohormone action > ethylene > perception and signal transduction > signal modulator (ARGOS)
Actinidia chinensis, MapMan bin assignment (PLAZA 5.0)

Identifier: 11.5.2.4
Parent bin: Phytohormone action > ethylene > perception and signal transduction

Genes assigned to this bin (1):
- Actinidia26807
